Organism: Capsella rubella
Source: PlantRegMap
Method: promoter scan with the factor's binding motif, no further support

Genes with the motif in their promoter (267):
Carubv10008160m.g, Carubv10005126m.g, Carubv10003152m.g, Carubv10028149m.g, Carubv10003369m.g, Carubv10024477m.g, Carubv10023950m.g, Carubv10027719m.g, Carubv10001733m.g, Carubv10000287m.g, Carubv10015265m.g, Carubv10019553m.g, Carubv10019041m.g, Carubv10003133m.g, Carubv10008762m.g, Carubv10023093m.g, Carubv10026319m.g, Carubv10027285m.g, Carubv10006180m.g, Carubv10015251m.g, Carubv10011918m.g, Carubv10018039m.g, Carubv10018192m.g, Carubv10015585m.g, Carubv10025974m.g,
Carubv10012536m.g, Carubv10026894m.g, Carubv10024878m.g, Carubv10022710m.g, Carubv10003503m.g, Carubv10019538m.g, Carubv10023403m.g, Carubv10028646m.g, Carubv10013541m.g, Carubv10024247m.g, Carubv10012720m.g, Carubv10020167m.g, Carubv10004681m.g, Carubv10018478m.g, Carubv10025986m.g, Carubv10027055m.g, Carubv10007087m.g, Carubv10014243m.g, Carubv10021273m.g, Carubv10021179m.g, Carubv10000587m.g, Carubv10003113m.g, Carubv10002941m.g, Carubv10023788m.g, Carubv10023854m.g,
Carubv10010940m.g, Carubv10005245m.g, Carubv10016847m.g, Carubv10009864m.g, Carubv10003392m.g, Carubv10019751m.g, Carubv10002719m.g, Carubv10002771m.g, Carubv10015955m.g, Carubv10014164m.g, Carubv10022833m.g, Carubv10018397m.g, Carubv10004434m.g, Carubv10005283m.g, Carubv10027476m.g, Carubv10027408m.g, Carubv10011535m.g, Carubv10020611m.g, Carubv10024871m.g, Carubv10027537m.g, Carubv10001301m.g, Carubv10012256m.g, Carubv10022757m.g, Carubv10000749m.g, Carubv10002978m.g,
Carubv10008694m.g, Carubv10015960m.g, Carubv10019139m.g, Carubv10012691m.g, Carubv10007021m.g, Carubv10003875m.g, Carubv10008993m.g, Carubv10010383m.g, Carubv10028403m.g, Carubv10022654m.g, Carubv10026925m.g, Carubv10013066m.g, Carubv10014783m.g, Carubv10024328m.g, Carubv10017247m.g, Carubv10005674m.g, Carubv10014043m.g, Carubv10028489m.g, Carubv10027371m.g, Carubv10027289m.g, Carubv10019916m.g, Carubv10021813m.g, Carubv10010298m.g, Carubv10017796m.g, Carubv10022874m.g,
Carubv10025645m.g, Carubv10005043m.g, Carubv10020858m.g, Carubv10016973m.g, Carubv10012706m.g, Carubv10000649m.g, Carubv10028647m.g, Carubv10014841m.g, Carubv10004950m.g, Carubv10017476m.g, Carubv10004929m.g, Carubv10005202m.g, Carubv10003779m.g, Carubv10022977m.g, Carubv10026073m.g, Carubv10026439m.g, Carubv10019906m.g, Carubv10017386m.g, Carubv10005987m.g, Carubv10007351m.g, Carubv10012240m.g, Carubv10022224m.g, Carubv10009862m.g, Carubv10012707m.g, Carubv10004940m.g,
Carubv10026957m.g, Carubv10017651m.g, Carubv10017753m.g, Carubv10024466m.g, Carubv10016788m.g, Carubv10018318m.g, Carubv10013323m.g, Carubv10005546m.g, Carubv10022334m.g, Carubv10019565m.g, Carubv10008728m.g, Carubv10019057m.g, Carubv10026648m.g, Carubv10025280m.g, Carubv10018106m.g, Carubv10017672m.g, Carubv10015517m.g, Carubv10023923m.g, Carubv10006768m.g, Carubv10023998m.g, Carubv10006519m.g, Carubv10006528m.g, Carubv10019566m.g, Carubv10018930m.g, Carubv10015568m.g,
Carubv10017806m.g, Carubv10016407m.g, Carubv10018064m.g, Carubv10010110m.g, Carubv10018031m.g, Carubv10015678m.g, Carubv10007800m.g, Carubv10020445m.g, Carubv10001132m.g, Carubv10001755m.g, Carubv10000210m.g, Carubv10021764m.g, Carubv10000228m.g, Carubv10014485m.g, Carubv10005051m.g, Carubv10021520m.g, Carubv10014379m.g, Carubv10003291m.g, Carubv10012917m.g, Carubv10015237m.g, Carubv10002446m.g, Carubv10008178m.g, Carubv10005952m.g, Carubv10024555m.g, Carubv10011426m.g,
Carubv10027260m.g, Carubv10017555m.g, Carubv10013853m.g, Carubv10025688m.g, Carubv10028197m.g, Carubv10001237m.g, Carubv10003856m.g, Carubv10007289m.g, Carubv10004391m.g, Carubv10018802m.g, Carubv10026099m.g, Carubv10006649m.g, Carubv10023708m.g, Carubv10007226m.g, Carubv10016624m.g, Carubv10023123m.g, Carubv10012616m.g, Carubv10003682m.g, Carubv10004194m.g, Carubv10009903m.g, Carubv10006169m.g, Carubv10008780m.g, Carubv10013020m.g, Carubv10009873m.g, Carubv10027346m.g,
Carubv10000246m.g, Carubv10005141m.g, Carubv10012580m.g, Carubv10024916m.g, Carubv10018841m.g, Carubv10019308m.g, Carubv10015399m.g, Carubv10024222m.g, Carubv10022928m.g, Carubv10003958m.g, Carubv10000067m.g, Carubv10006696m.g, Carubv10019459m.g, Carubv10019599m.g, Carubv10018259m.g, Carubv10012410m.g, Carubv10010915m.g, Carubv10023560m.g, Carubv10018628m.g, Carubv10026329m.g, Carubv10023975m.g, Carubv10017889m.g, Carubv10027735m.g, Carubv10010492m.g, Carubv10013939m.g,
Carubv10020161m.g, Carubv10002272m.g, Carubv10004815m.g, Carubv10007779m.g, Carubv10015645m.g, Carubv10008589m.g, Carubv10023155m.g, Carubv10004973m.g, Carubv10003640m.g, Carubv10028523m.g, Carubv10015205m.g, Carubv10013596m.g, Carubv10018520m.g, Carubv10025607m.g, Carubv10020944m.g, Carubv10014934m.g, Carubv10002689m.g, Carubv10015300m.g, Carubv10016530m.g, Carubv10013069m.g, Carubv10003067m.g, Carubv10005729m.g, Carubv10020543m.g, Carubv10000579m.g, Carubv10020166m.g,
Carubv10007001m.g, Carubv10013120m.g, Carubv10021652m.g, Carubv10016815m.g, Carubv10014354m.g, Carubv10001335m.g, Carubv10014148m.g, Carubv10017388m.g, Carubv10001302m.g, Carubv10004032m.g, Carubv10016604m.g, Carubv10024932m.g, Carubv10006481m.g, Carubv10022158m.g, Carubv10021311m.g, Carubv10021683m.g, Carubv10027106m.g

Regulon: Carubv10003744m.g targets
